adenine and adenosine salvage II

Organism: Camptotheca acuminata
Source: CacuminataCyc enzyme list, placed on PMN pathways by enzyme name (computationally predicted pathway/genome database)

Identifier: PWY-6605
Synonyms: adenosine nucleosides salvage II
Pathway class: Adenine and Adenosine Salvage
Linked pathways: adenosine -> adenosine nucleotides degradation II
Evidence in the reference record: experimental

Summary (from the reference record of this pathway):
Adenosine nucleotides can be synthesized de novo. In that route AMP (AMP) is synthesized via inosine-5'-phosphate (IMP) and adenylo-succinate, which is converted to AMP by the action of adenylosuccinate lyase (see adenosine nucleotides de novo biosynthesis). Note that the free base adenine or the ribonucleoside adenosine are not produced via the de novo pathway. Many organisms can also recycle adenosine nucleotides by a combination of degradation and salvage pathways. The degradation pathways are responsible for the conversion of the nucleotides to the nucleoside (adenosine) and free base form (adenine), and further degradation to compounds that can be catabolized to basic building blocks (for example, see adenosine nucleotides degradation II). The pathway described here is found in both prokaryotic and eukaryotic organisms. In it the purine nucleoside is first hydrolyzed to ribose and an adenine base by nucleoside hydrolases. The bases are then converted to the mononucleotide form AMP by adenine-guanine phosphoribosyltransferase, which utilizes 5-phospho-α-D-ribose 1-diphosphate. The pathway has been described in both prokaryotes [PMID 4328693, 11027694] and green plants [PMID 861230, 12010467]. Other routes from adenosine to AMP are described in adenine and adenosine salvage I and adenine and adenosine salvage VI.

Reactions in order:
1. H2O + adenosine => D-ribofuranose + adenine (EC 3.2.2.7; ADENOSINE-NUCLEOSIDASE-RXN)
   enzyme: adenosine nucleosidase, encoded by CACGENE14449, CACGENE16883, CACGENE02796, CACGENE23287, CACGENE23291
2. adenine + 5-phospho-α-D-ribose 1-diphosphate => AMP + diphosphate (EC 2.4.2.7; ADENPRIBOSYLTRAN-RXN)
   enzyme: adenine phosphoribosyltransferase, encoded by CACGENE07875, CACGENE09085, CACGENE11762, CACGENE12975, CACGENE16539, CACGENE01327

Genes (11): CACGENE14449, CACGENE16883, CACGENE02796, CACGENE23287, CACGENE23291, CACGENE07875, CACGENE09085, CACGENE11762, CACGENE12975, CACGENE16539, CACGENE01327
